Organism: Amantichitinum ursilacus. Proteins placed by automatic annotation (unreviewed entries).

Sub-pathway: sn-glycerol 3-phosphate from glycerol
Step 1 of 1: glycerol kinase (EC 2.7.1.30). Genes: glpK (WG78_15525, A0A0N1JSB0)
  glycerol + ATP = sn-glycerol 3-phosphate + ADP + H(+) [RHEA:21644]

Pathway: glycerol degradation via glycerol kinase pathway (polyol metabolism) in Amantichitinum ursilacus.
